One subsystem of AGORA2 Clostridium leptum DSM 753, a genome-scale metabolic model of Clostridium leptum DSM 753, version 2.01: 18 reactions and 2 genes.

1. Hydrolysis of L-alanyl-L-aspartate, EC 3.4.11.23
   L-alanyl-L-aspartate + H2O <=> L-alanine + L-aspartate  (cytosol)
   Genes: 428125.8.peg.2558 or 428125.8.peg.808

2. Hydrolysis of L-alanyl-L-glutamine, EC 3.4.11.23
   L-alanyl-L-glutamine + H2O <=> L-alanine + L-glutamine  (cytosol)
   Genes: 428125.8.peg.2558 or 428125.8.peg.808

3. Hydrolysis of L-alanyl-L-glutamate, EC 3.4.11.23
   L-alanyl-L-glutamate + H2O <=> L-alanine + L-glutamate  (cytosol)
   Genes: 428125.8.peg.2558 or 428125.8.peg.808

4. Hydrolysis of L-alanylglycine, EC 3.4.11.23
   L-alanylglycine + H2O <=> L-alanine + Glycine  (cytosol)
   Genes: 428125.8.peg.2558 or 428125.8.peg.808

5. Hydrolysis of L-alanyl-L-histidine, EC 3.4.11.23
   L-alanyl-L-histidine + H2O <=> L-alanine + L-histidine  (cytosol)
   Genes: 428125.8.peg.2558 or 428125.8.peg.808

6. Hydrolysis of L-alanyl-L-leucine, EC 3.4.11.23
   L-alanyl-L-leucine + H2O <=> L-alanine + L-leucine  (cytosol)
   Genes: 428125.8.peg.2558 or 428125.8.peg.808

7. Hydrolysis of L-alanyl-L-threonine, EC 3.4.11.23
   L-alanyl-L-threonine + H2O <=> L-alanine + L-threonine  (cytosol)
   Genes: 428125.8.peg.2558 or 428125.8.peg.808

8. Hydrolysis of L-methionyl-L-alanine, EC 3.4.11.23
   H2O + L-methionyl-L-alanine <=> L-alanine + L-methionine  (cytosol)
   Genes: 428125.8.peg.2558 or 428125.8.peg.808

9. Hydrolysis of Glycyl-L-methionine, EC 3.4.11.23
   Glycyl-L-methionine + H2O <=> Glycine + L-methionine  (cytosol)
   Genes: 428125.8.peg.2558 or 428125.8.peg.808

10. Hydrolysis of Glycyl-L-asparagine, EC 3.4.11.23
   Glycyl-L-asparagine + H2O <=> L-asparagine + Glycine  (cytosol)
   Genes: 428125.8.peg.2558 or 428125.8.peg.808

11. Hydrolysis of Glycyl-L-aspartate, EC 3.4.11.23
   Glycyl-L-aspartate + H2O <=> L-aspartate + Glycine  (cytosol)
   Genes: 428125.8.peg.2558 or 428125.8.peg.808

12. Hydrolysis of Glycyl-L-glutamine, EC 3.4.11.23
   Glycyl-L-glutamine + H2O <=> L-glutamine + Glycine  (cytosol)
   Genes: 428125.8.peg.2558 or 428125.8.peg.808

13. Hydrolysis of Glycyl-L-glutamate, EC 3.4.11.23
   Glycyl-L-glutamate + H2O <=> L-glutamate + Glycine  (cytosol)
   Genes: 428125.8.peg.2558 or 428125.8.peg.808

14. Hydrolysis of Glycylleucine, EC 3.4.11.2
   Glycylleucine + H2O <=> Glycine + L-leucine  (cytosol)
   Genes: 428125.8.peg.2558 or 428125.8.peg.808

15. Hydrolysis of Glycylphenylalanine, EC 3.4.11.2
   Glycylphenylalanine + H2O <=> Glycine + L-phenylalanine  (cytosol)
   Genes: 428125.8.peg.2558 or 428125.8.peg.808

16. Hydrolysis of Prolylglycine, EC 3.4.13.18
   Glycylproline + H2O <=> Glycine + L-proline  (cytosol)
   Genes: 428125.8.peg.2558 or 428125.8.peg.808

17. Hydrolysis of Glycyl-L-tyrosine, EC 3.4.11.23
   Glycyl-L-tyrosine + H2O <=> Glycine + L-tyrosine  (cytosol)
   Genes: 428125.8.peg.2558 or 428125.8.peg.808

18. Gly-Cys aminopeptidase
   Gly-Cys + H2O => L-cysteine + Glycine  (cytosol)
   Genes: 428125.8.peg.2558 or 428125.8.peg.808

Subsystem: Peptide metabolism